A KEGG organism pathway
Organism: Kocuria rhizophila (Prokaryotes > Bacteria > Actinomycetota > Kocuria)
The steps and any description are KEGG's general ones. This genome's genes are matched to them by orthology.

## Reaction sequence 1
Step 1: GDP-mannose => GDP-4-dehydro-6-deoxy-D-mannose. GDP-mannose <=> GDP-4-dehydro-6-deoxy-D-mannose + H2O (R00888, EC 4.2.1.47). Catalysed by GDPmannose 4,6-dehydratase: gmd (KRH_20460).
Step 2: GDP-4-dehydro-6-deoxy-D-mannose => GDP-L-fucose. GDP-L-fucose + NADP+ <=> GDP-4-dehydro-6-deoxy-D-mannose + NADPH + H+ (R05692, EC 1.1.1.271). Catalysed by GDP-L-fucose synthase: fcl (KRH_20470).

## Reaction sequence 2
Step 1: UDP-N-acetyl-alpha-D-glucosamine <=> UDP-N-acetyl-D-mannosamine (R00420, EC 5.1.3.14). Catalysed by UDP-N-acetylglucosamine 2-epimerase (non-hydrolysing): KRH_12670.
Step 2: UDP-N-acetyl-D-mannosamine => UDP-N-acetyl-D-mannosaminouronate. UDP-N-acetyl-D-mannosamine + 2 NAD+ + H2O <=> UDP-N-acetyl-D-mannosaminouronate + 2 NADH + 2 H+ (R03317, EC 1.1.1.336). Catalysed by UDP-N-acetyl-D-mannosaminuronic acid dehydrogenase: KRH_12580.

## Reaction sequence 3 (genes listed for only part of it)
Step 1: D-Glucose 1-phosphate => dTDP-glucose. Reaction R02328. No gene is listed for this step.
Step 2: dTDP-glucose => dTDP-4-oxo-6-deoxy-D-glucose. dTDP-glucose <=> dTDP-4-oxo-6-deoxy-D-glucose + H2O (R06513, EC 4.2.1.46). Catalysed by dTDP-glucose 4,6-dehydratase: rmlB (KRH_17050).
Step 3: dTDP-4-oxo-6-deoxy-D-glucose <=> dTDP-4-dehydro-beta-L-rhamnose (R06514, EC 5.1.3.13). Catalysed by dTDP-4-dehydrorhamnose 3,5-epimerase: rmlC (KRH_17040); dTDP-4-dehydrorhamnose 3,5-epimerase/reductase: rmlD (KRH_17030).
Step 4: dTDP-4-dehydro-beta-L-rhamnose => dTDP-L-rhamnose. dTDP-L-rhamnose + NADP+ <=> dTDP-4-dehydro-beta-L-rhamnose + NADPH + H+ (R02777, EC 1.1.1.133). Catalysed by dTDP-4-dehydrorhamnose 3,5-epimerase/reductase: rmlD.

## Further reactions
- UDP-glucose => UDP-glucuronate. UDP-glucose + H2O + 2 NAD+ <=> UDP-glucuronate + 2 NADH + 2 H+ (R00286, EC 1.1.1.22). Catalysed by UDPglucose 6-dehydrogenase: udg (KRH_12660).
- D-Mannose 1-phosphate <=> GDP-mannose. GTP + D-Mannose 1-phosphate <=> Diphosphate + GDP-mannose (R00885, EC 2.7.7.13). Catalysed by mannose-1-phosphate guanylyltransferase: KRH_17890.
- D-Glucose 1-phosphate <=> UDP-glucose. UTP + D-Glucose 1-phosphate <=> Diphosphate + UDP-glucose (R00289, EC 2.7.7.9). Catalysed by UTP--glucose-1-phosphate uridylyltransferase: galU (KRH_06880).
- N-Acetyl-alpha-D-glucosamine 1-phosphate => UDP-N-acetyl-alpha-D-glucosamine. UTP + N-Acetyl-alpha-D-glucosamine 1-phosphate <=> Diphosphate + UDP-N-acetyl-alpha-D-glucosamine (R00416, EC 2.7.7.23). Catalysed by bifunctional UDP-N-acetylglucosamine pyrophosphorylase / glucosamine-1-phosphate N-acetyltransferase: glmU (KRH_17250).

Name of this pathway: O-Antigen nucleotide sugar biosynthesis - Kocuria rhizophila
KEGG pathway krh00541
Class: Metabolism > Glycan biosynthesis and metabolism

## Modules complete in this genome
- GDP-L-Fuc biosynthesis, GDP-Man => GDP-L-Fuc (M01016)
- UDP-ManNAcA biosynthesis, UDP-GlcNAc => UDP-ManNAcA (M01014)
